# LGALS9
Organism: Homo sapiens
Evidence: text mining, prediction, high-throughput screens or automatic expansion of pathway diagrams; not curated as such by hand
Identifier: O00182
Protein name: Galectin-9

Text-mined or predicted regulation:
IRF3 (Interferon regulatory factor 3) induces transcription of LGALS9 [GEREDB; PMID 17449641]
Transcription factors without a cited paper, each regulates transcription of LGALS9: CTCF, ETS1, FOXA1, TFAP2C [PAZAR, DoRothEA confidence D]; PAX5, POU2F2 [ENCODE-distal]; SPI1, VDR [ARACNe-GTEx, PAZAR, DoRothEA confidence D]